A KEGG organism pathway
Organism: Aurantiacibacter gangjinensis (Prokaryotes > Bacteria > Alphaproteobacteria > Aurantiacibacter)
Genes are placed on KEGG's reference pathway by orthology. The organism may not use every step.

[Reaction sequence 1 (genes listed for only part of it)]
Step 1: Palmitoyl-CoA => trans-Hexadec-2-enoyl-CoA. Reaction R01279. No gene is listed for this step.
Step 2: trans-Hexadec-2-enoyl-CoA <=> (S)-3-Hydroxyhexadecanoyl-CoA. (S)-3-Hydroxyhexadecanoyl-CoA <=> trans-Hexadec-2-enoyl-CoA + H2O (R04738, EC 4.2.1.17). Catalysed by enoyl-CoA hydratase: BMF35_b0182.
Step 3: (S)-3-Hydroxyhexadecanoyl-CoA <=> 3-Oxopalmitoyl-CoA. (S)-3-Hydroxyhexadecanoyl-CoA + NAD+ <=> 3-Oxopalmitoyl-CoA + NADH + H+ (R04737, EC 1.1.1.35). Catalysed by 3-hydroxyacyl-CoA dehydrogenase: BMF35_a1592.
Step 4: 3-Oxopalmitoyl-CoA <=> Tetradecanoyl-CoA + Acetyl-CoA. Tetradecanoyl-CoA + Acetyl-CoA <=> CoA + 3-Oxopalmitoyl-CoA (R03991, EC 2.3.1.16). Catalysed by acetyl-CoA acyltransferase: BMF35_a1593.
Step 5: Tetradecanoyl-CoA => trans-Tetradec-2-enoyl-CoA. Reaction R03990. No gene is listed for this step.
Step 6: trans-Tetradec-2-enoyl-CoA <=> (S)-3-Hydroxytetradecanoyl-CoA. (S)-3-Hydroxytetradecanoyl-CoA <=> trans-Tetradec-2-enoyl-CoA + H2O (R04740, EC 4.2.1.17). Catalysed by enoyl-CoA hydratase: BMF35_b0182.
Step 7: (S)-3-Hydroxytetradecanoyl-CoA <=> 3-Oxotetradecanoyl-CoA. (S)-3-Hydroxytetradecanoyl-CoA + NAD+ <=> 3-Oxotetradecanoyl-CoA + NADH (R04739, EC 1.1.1.35). Catalysed by 3-hydroxyacyl-CoA dehydrogenase: BMF35_a1592.
Step 8: 3-Oxotetradecanoyl-CoA <=> Lauroyl-CoA + Acetyl-CoA. Lauroyl-CoA + Acetyl-CoA <=> CoA + 3-Oxotetradecanoyl-CoA (R03858, EC 2.3.1.16). Catalysed by acetyl-CoA acyltransferase: BMF35_a1593.
Step 9: Lauroyl-CoA => 2-trans-Dodecenoyl-CoA. Reaction R03857. No gene is listed for this step.
Step 10: 2-trans-Dodecenoyl-CoA <=> (S)-3-Hydroxydodecanoyl-CoA. (S)-3-Hydroxydodecanoyl-CoA <=> 2-trans-Dodecenoyl-CoA + H2O (R04170, EC 4.2.1.17). Catalysed by enoyl-CoA hydratase: BMF35_b0182.
Step 11: (S)-3-Hydroxydodecanoyl-CoA <=> 3-Oxododecanoyl-CoA. (S)-3-Hydroxydodecanoyl-CoA + NAD+ <=> 3-Oxododecanoyl-CoA + NADH + H+ (R04741, EC 1.1.1.35). Catalysed by 3-hydroxyacyl-CoA dehydrogenase: BMF35_a1592.
Step 12: 3-Oxododecanoyl-CoA <=> Decanoyl-CoA + Acetyl-CoA. Decanoyl-CoA + Acetyl-CoA <=> CoA + 3-Oxododecanoyl-CoA (R04742, EC 2.3.1.16). Catalysed by acetyl-CoA acyltransferase: BMF35_a1593.
Step 13: Decanoyl-CoA => trans-Dec-2-enoyl-CoA. Reaction R04754. No gene is listed for this step.
Step 14: trans-Dec-2-enoyl-CoA <=> (S)-Hydroxydecanoyl-CoA. (S)-Hydroxydecanoyl-CoA <=> trans-Dec-2-enoyl-CoA + H2O (R04744, EC 4.2.1.17). Catalysed by enoyl-CoA hydratase: BMF35_b0182.
Step 15: (S)-Hydroxydecanoyl-CoA <=> 3-Oxodecanoyl-CoA. (S)-Hydroxydecanoyl-CoA + NAD+ <=> 3-Oxodecanoyl-CoA + NADH + H+ (R04743, EC 1.1.1.35). Catalysed by 3-hydroxyacyl-CoA dehydrogenase: BMF35_a1592.
Step 16: 3-Oxodecanoyl-CoA <=> Octanoyl-CoA + Acetyl-CoA. Octanoyl-CoA + Acetyl-CoA <=> CoA + 3-Oxodecanoyl-CoA (R03778, EC 2.3.1.16). Catalysed by acetyl-CoA acyltransferase: BMF35_a1593.
Step 17: Octanoyl-CoA => trans-Oct-2-enoyl-CoA. Reaction R03777. No gene is listed for this step.
Step 18: trans-Oct-2-enoyl-CoA <=> (S)-3-Hydroxyoctanoyl-CoA. (S)-3-Hydroxyoctanoyl-CoA <=> trans-Oct-2-enoyl-CoA + H2O (R04746, EC 4.2.1.17). Catalysed by enoyl-CoA hydratase: BMF35_b0182.
Step 19: (S)-3-Hydroxyoctanoyl-CoA <=> 3-Oxooctanoyl-CoA. (S)-3-Hydroxyoctanoyl-CoA + NAD+ <=> 3-Oxooctanoyl-CoA + NADH + H+ (R04745, EC 1.1.1.35). Catalysed by 3-hydroxyacyl-CoA dehydrogenase: BMF35_a1592.
Step 20: 3-Oxooctanoyl-CoA <=> Hexanoyl-CoA + Acetyl-CoA. Hexanoyl-CoA + Acetyl-CoA <=> CoA + 3-Oxooctanoyl-CoA (R04747, EC 2.3.1.16). Catalysed by acetyl-CoA acyltransferase: BMF35_a1593.
Step 21: Hexanoyl-CoA => trans-Hex-2-enoyl-CoA. Reaction R04751. No gene is listed for this step.
Step 22: trans-Hex-2-enoyl-CoA <=> (S)-Hydroxyhexanoyl-CoA. (S)-Hydroxyhexanoyl-CoA <=> trans-Hex-2-enoyl-CoA + H2O (R04749, EC 4.2.1.17). Catalysed by enoyl-CoA hydratase: BMF35_b0182.
Step 23: (S)-Hydroxyhexanoyl-CoA <=> 3-Oxohexanoyl-CoA. (S)-Hydroxyhexanoyl-CoA + NAD+ <=> 3-Oxohexanoyl-CoA + NADH + H+ (R04748, EC 1.1.1.35). Catalysed by 3-hydroxyacyl-CoA dehydrogenase: BMF35_a1592.
Step 24: 3-Oxohexanoyl-CoA <=> Butanoyl-CoA + Acetyl-CoA. Acetyl-CoA + Butanoyl-CoA <=> CoA + 3-Oxohexanoyl-CoA (R01177, EC 2.3.1.16, 2.3.1.9). Catalysed by acetyl-CoA C-acetyltransferase: BMF35_a2016; acetyl-CoA acyltransferase: BMF35_a1593.
Step 25: Butanoyl-CoA => Crotonoyl-CoA. Reaction R01175. No gene is listed for this step.
Step 26: Crotonoyl-CoA <=> (S)-3-Hydroxybutanoyl-CoA. (S)-3-Hydroxybutanoyl-CoA <=> Crotonoyl-CoA + H2O (R03026, EC 4.2.1.17). Catalysed by enoyl-CoA hydratase: BMF35_b0182.
Step 27: (S)-3-Hydroxybutanoyl-CoA <=> Acetoacetyl-CoA. (S)-3-Hydroxybutanoyl-CoA + NAD+ <=> Acetoacetyl-CoA + NADH + H+ (R01975, EC 1.1.1.35). Catalysed by 3-hydroxyacyl-CoA dehydrogenase: BMF35_a1592.
Step 28: Acetoacetyl-CoA <=> Acetyl-CoA. 2 Acetyl-CoA <=> CoA + Acetoacetyl-CoA (R00238, EC 2.3.1.16, 2.3.1.9). Catalysed by acetyl-CoA C-acetyltransferase: BMF35_a2016; acetyl-CoA acyltransferase: BMF35_a1593.

[Further reactions]
Hexadecanoic acid <=> Palmitoyl-CoA. ATP + Hexadecanoic acid + CoA <=> AMP + Palmitoyl-CoA + Diphosphate (R01280, EC 6.2.1.3). Catalysed by long-chain-fatty-acid---CoA ligase: BMF35_a0647, BMF35_a1594.
Glutaryl-CoA => Crotonoyl-CoA. Glutaryl-CoA + FAD <=> FADH2 + Crotonoyl-CoA + CO2 (R02487, EC 1.3.8.6). Catalysed by glutaryl-CoA dehydrogenase: BMF35_a1311.
Primary alcohol <=> Aldehyde. Primary alcohol + NAD+ <=> Aldehyde + NADH + H+ (R00623, EC 1.1.1.1). Catalysed by S-(hydroxymethyl)glutathione dehydrogenase / alcohol dehydrogenase: BMF35_a0960.
Oxidized rubredoxin => Reduced rubredoxin. 2 Reduced rubredoxin + NAD+ + H+ <=> 2 Oxidized rubredoxin + NADH (R02000, EC 1.18.1.3). Catalysed by 3-phenylpropionate/trans-cinnamate dioxygenase ferredoxin reductase component: BMF35_a0541.

Name of this pathway: Fatty acid degradation - Aurantiacibacter gangjinensis
KEGG pathway egn00071
Class: Metabolism > Lipid metabolism

[Modules complete in this genome]
beta-Oxidation, acyl-CoA synthesis (M00086)
